Organism: Homo sapiens

Components:
- VASP (Vasodilator-stimulated phosphoprotein, UniProt P50552)
- ENAH (Protein enabled homolog, UniProt Q8N8S7)
- WBP2 (WW domain-binding protein 2, UniProt Q969T9)

hu.MAP: huMAP3_08692.1
Evidence: machine learning method evidence used in automatic assertion (ECO:0008004)

Complex: Predicted complex ENAH-VASP-WBP2
Complex Portal accession: CPX-24474